Organism: Zestomonas carbonaria. Proteins placed by automatic annotation (unreviewed entries).

Sub-pathway: dinitrogen from nitrate
Step 2 of 4: nitrite reductase (NO-forming) (EC 1.7.2.1). Genes: nirK (PSEWESI4_01441, A0A7U7I8E6)
  nitric oxide + Fe(III)-[cytochrome c] + H2O = Fe(II)-[cytochrome c] + nitrite + 2 H(+) [RHEA:15233]
Step 4 of 4: nitrous-oxide reductase (EC 1.7.2.4). Genes: nosZ (PSEWESI4_01427, A0A7U7I8I2)
  N2 + 2 Fe(III)-[cytochrome c] + H2O = nitrous oxide + 2 Fe(II)-[cytochrome c] + 2 H(+) [RHEA:43108]

Pathway: nitrate reduction (denitrification) (nitrogen metabolism) in Zestomonas carbonaria.
